MapMan bin: Chromatin organisation > DNA methylation > RNA-directed DNA methylation (RdDM) pathway > methyl-DNA-binding factor (SUVH2/9)
Species: Coffea canephora
Database: MapMan bin assignment (PLAZA 5.0)
Identifier: 12.5.1.1
Parent bin: Chromatin organisation > DNA methylation > RNA-directed DNA methylation (RdDM) pathway

Genes assigned to this bin (2):
- Cc03_g06530
- Cc03_g06510
